L-rhamnose degradation in Bacteroides caccae CL03T12C61

Class: Carbohydrate degradation. Proteins placed by automatic annotation (unreviewed entries).

Sub-pathway: glycerone phosphate from L-rhamnose
Step 1 of 3: L-rhamnose isomerase (EC 5.3.1.14). Genes: rhaA (HMPREF1061_03438, I8UT40)
  L-rhamnopyranose = L-rhamnulose [RHEA:23160]
Step 2 of 3: rhamnulokinase (EC 2.7.1.5). Genes: rhaB (HMPREF1061_03439, I9PLL7)
  L-rhamnulose + ATP = L-rhamnulose 1-phosphate + ADP + H(+) [RHEA:20117]
